Arginine and proline metabolism - Methanobacterium congolense
KEGG pathway mcub00330
Organism: Methanobacterium congolense (Prokaryotes > Archaea > Methanobacteriota > Methanobacterium)
Derived from the reference map by orthology, which does not show that the pathway is active here.
Class: Metabolism > Amino acid metabolism

## Polyamine biosynthesis, arginine => agmatine => putrescine => spermidine (module M00133, partly present)
1) L-Arginine => Agmatine. L-Arginine <=> Agmatine + CO2 (R00566, EC 4.1.1.19). Catalysed by arginine decarboxylase: pdaD (MCBB_0328).
2) Agmatine => Putrescine. Agmatine + H2O <=> Putrescine + Urea (R01157, EC 3.5.3.11). Catalysed by agmatinase: MCBB_0326.
3) New starting compound: S-Adenosyl-L-methionine => S-Adenosylmethioninamine. Reaction R00178. No gene is listed for this step.
4) S-Adenosylmethioninamine + Putrescine => Spermidine. Reaction R01920. No gene is listed for this step.

## Further reactions
Creatinine => N-Methylhydantoin. Creatinine + H2O <=> N-Methylhydantoin + Ammonia (R02922, EC 3.5.4.21). Catalysed by cytosine/creatinine deaminase: FCA1 (MCBB_0107).
L-erythro-4-Hydroxyglutamate => (4R)-4-Hydroxy-2-oxoglutarate. L-erythro-4-Hydroxyglutamate + 2-Oxoglutarate <=> (4R)-4-Hydroxy-2-oxoglutarate + L-Glutamate (R05052, EC 2.6.1.1). Catalysed by aspartate aminotransferase: MCBB_1468, aspC (MCBB_1636).

## Other genes on the map
MCBB_0325: putative protein MTH_867 [K28013; EC 4.3.1.12]
